Protein biosynthesis > ribosome biogenesis > rRNA biosynthesis > rRNA transcription > rDNA transcriptional regulator (MAS2)
Malus domestica, MapMan bin assignment (PLAZA 5.0)

Identifier: 17.1.1.1.3
Parent bin: Protein biosynthesis > ribosome biogenesis > rRNA biosynthesis > rRNA transcription

Genes assigned to this bin (3):
- MD03G1262900
- MD07G1100600
- MD11G1283600
